L-lysine degradation via saccharopine pathway in Oleiagrimonas citrea

Class: Amino-acid degradation. Proteins placed by automatic annotation (unreviewed entries).

Sub-pathway: glutaryl-CoA from L-lysine
Step 6 of 6: dihydrolipoyllysine-residue succinyltransferase (EC 2.3.1.61). Genes: odhB (HF690_00665, A0A846ZH88)
  N(6)-[(R)-dihydrolipoyl]-L-lysyl-[protein] + succinyl-CoA = N(6)-[(R)-S(8)-succinyldihydrolipoyl]-L-lysyl-[protein] + CoA [RHEA:15213]
